Target: Rag1
Organism: Mus musculus (translated from human by orthology)
Identifier: P15919
Protein name: V(D)J recombination-activating protein 1

Regulation collected from pathway and interaction resources:
Rag2 (V(D)J recombination-activating protein 2) activates Rag1 [BioGRID, HINT, HPRD, Wang; PMID 14670978, 9036966, 25745109, 12861017]
Hmgb2 (High mobility group protein B2) activates Rag1 [HPRD, Wang; PMID 10490593]
Foxo1 (Forkhead box protein O1) induces transcription of Rag1 [GEREDB, KEGG, Pavlidis2021, TRRUST, DoRothEA confidence A; PMID 18469817, 21655267]
Tcf3 induces transcription of Rag1 [Pavlidis2021, TRRUST, DoRothEA confidence D; PMID 1714414, 21655267]
Foxp1 induces transcription of Rag1 [PAZAR, Pavlidis2021, TRRUST, DoRothEA confidence A; PMID 21655267]
Gata3 (Trans-acting T-cell-specific transcription factor GATA-3) induces transcription of Rag1 [ExTRI, TFactS; PMID 12027437]
Gfi1 induces transcription of Rag1 [IntAct; PMID 22201127]
Transcription factors without a cited paper, each induces transcription of Rag1: Gata2 [TFactS]
Phosphorylation at Ser528 by Prkaa2 [PhosphoSite]
Binding partners, no direction known: Crk [DOMINO, SPIKE; PMID 17474147]; Foxo6 [KEGG]; Kpna1 [HINT, HPRD, Lit-BM-17, SPIKE; PMID 19118899, 8052633, 8777717, 16713569]; Kpna2 [BioGRID, HINT, HPRD, Lit-BM-17; PMID 8016130, 8777717]; Nck1 [DOMINO, SPIKE; PMID 17474147]; Plcg1 [DOMINO, InnateDB, SPIKE; PMID 17474147]; Ube2d2 [BioGRID, HINT; PMID 12629039, 19118899, 20122409, 26124138]; Ube2h [BioGRID, HINT; PMID 21256161, 19118899]